Aspartate biosynthesis I

Organism: Fraxinus excelsior (European ash)
Source: Plant Reactome R-FEX-1119281; GO: L-aspartate biosynthetic process (GO:0006532)

Inferred computationally, by protein orthology, from the curated rice pathway; names of forms and residue numbers follow that pathway's proteins.

Parent pathway: Amino acid biosynthesis

Steps:

1. Aspartate aminotransferase
Reaction: L-Glu + OA → L-Asp + 2OG
Location: cytosol
Catalyst: aspartate transaminase, L-aspartate:2-oxoglutarate transaminase activity (EC 2.6.1.1)
Where:
  L-Glu = L-glutamate(1-)
  OA = oxaloacetate(2-)
  L-Asp = L-aspartate(1-)
  2OG = 2-oxoglutarate(2-)
  aspartate transaminase = any of FRAEX38873_v2_000307560, FRAEX38873_v2_000157140, FRAEX38873_v2_000037570, Homologues of aminotransferase (LOC_Os01g65090)
  Homologues of aminotransferase (LOC_Os01g65090) = any of FRAEX38873_v2_000068710, FRAEX38873_v2_000047000, FRAEX38873_v2_000256960
Follows, from another pathway: Asparaginase (in Asparagine degradation I)
Leads on, in another pathway, to: Formation of L-Asn catalyzed by asparagine synthase (in Asparagine biosynthesis)

Genes (6): FRAEX38873_v2_000037570, FRAEX38873_v2_000047000, FRAEX38873_v2_000068710, FRAEX38873_v2_000157140, FRAEX38873_v2_000256960, FRAEX38873_v2_000307560